Glycerol degradation via glycerol kinase pathway in Cyphomyrmex costatus

Class: Polyol metabolism. Proteins placed by automatic annotation (unreviewed entries).

Sub-pathway: sn-glycerol 3-phosphate from glycerol
Step 1 of 1: glycerol kinase (EC 2.7.1.30). Genes: ALC62_03653 (A0A195CXH7), ALC62_02434 (A0A195D0Z4)
  glycerol + ATP = sn-glycerol 3-phosphate + ADP + H(+) [RHEA:21644]

Not placed at a step:
Other members. Genes: ALC62_08126 (A0A195CJI8)
